N-acetylneuraminate degradation in Rhodoferax aquaticus

Class: Amino-sugar metabolism. Proteins placed by automatic annotation (unreviewed entries).

Sub-pathway: D-fructose 6-phosphate from N-acetylneuraminate
Step 3 of 5: N-acylglucosamine-6-phosphate 2-epimerase (EC 5.1.3.9). Genes: nanE (EXZ61_13520, A0A515ER41)
  an N-acyl-D-glucosamine 6-phosphate = an N-acyl-D-mannosamine 6-phosphate [RHEA:23932]
Step 5 of 5: glucosamine-6-phosphate deaminase (EC 3.5.99.6). Genes: nagB (EXZ61_13300, A0A515EQX1)
  alpha-D-glucosamine 6-phosphate + H2O = beta-D-fructose 6-phosphate + NH4(+) [RHEA:12172]
